One subsystem of Gut microbiome atlas model msp_1381, a genome-scale metabolic model of Agathobaculum sp. Marseille-P4005 (metagenomic species pangenome msp_1381): 11 reactions.
The model file names no subsystems; reactions are grouped by the subsystem or pathway that their identifiers have in BiGG, VMH, KEGG or MetaCyc, so a group may be only a fragment of its pathway.

1. alpha,alpha-Trehalose-6-phosphate phosphoglucohydrolase, EC 3.2.1.122, 3.2.1.93
   H2O + Trehalose 6-phosphate => D-Glucose + D-glucose-6-phosphate  (cytosol)

2. Amylomaltase (maltotriose), EC 2.4.1.25
   Maltose + Amylotriose <=> D-Glucose + Maltotetraose  (cytosol)

3. Amylomaltase (maltotetraose), EC 2.4.1.25
   Maltose + Maltotetraose <=> D-Glucose + Maltopentaose  (cytosol)

4. Amylomaltase (maltopentaose), EC 2.4.1.25
   Maltose + Maltopentaose <=> D-Glucose + Maltohexaose  (cytosol)

5. Protein-N(pai)-phosphohistidine:sugar N(pai)-phosphotransferase, EC 2.7.1.69
   H+ + Sucrose + Protein N-pros-phosphohistidine => 6-Phosphosucrose + Protein histidine  (cytosol)

6. Sucrose 6-phosphate fructohydrolase, EC 3.2.1.26
   H2O + 6-Phosphosucrose => D-glucose-6-phosphate + D-Fructose  (cytosol)

7. 1,4-alpha-D-Glucan:orthophosphate alpha-D-glucosyltransferase, EC 2.4.1.1
   Phosphate + H+ + Starch <=> Glucose-1-phosphate + Amylose  (cytosol)

8. ATP:alpha-D-glucose-1-phosphate adenyltransferase, EC 2.7.7.27
   ATP + Glucose-1-phosphate <=> PPi + ADPglucose  (cytosol)

9. Cyclomaltodextrin dextrin-hydrolase (decyclizing), EC 3.2.1.54
   H2O + Cyclomaltodextrin => Maltodextrin  (cytosol)

10. 1,4-alpha-D-Glucan maltohydrolase, EC 3.2.1.2
   Starch => 4 D-Glucose + Maltose  (cytosol)

11. alpha-D-Glucoside glucohydrolase, EC 3.2.1.20
   H2O + Maltose => 2 D-Glucose  (cytosol)

Subsystem: Starch and sucrose metabolism